Regulon: Bostr.9544s0002 targets
Species: Boechera stricta
Database: PlantRegMap
Method: promoter motif matches that lie in conserved elements or pass the FunTFBS conservation filter

Targets with a functional binding site (FunTFBS) (3):
Bostr.12659s0410, Bostr.13129s0295, Bostr.20055s0044

Targets with a motif in a conserved element (25):
Bostr.11793s0028, Bostr.13671s0260, Bostr.15697s0218, Bostr.18351s0032, Bostr.18351s0233, Bostr.19424s0237, Bostr.20129s0109, Bostr.22157s0128, Bostr.23794s0450, Bostr.24513s0171, Bostr.25993s0546, Bostr.26675s0337, Bostr.26833s0434, Bostr.26833s0435, Bostr.26959s0143, Bostr.27991s0089, Bostr.29223s0134, Bostr.2983s0109, Bostr.6864s0105, Bostr.6864s0239, Bostr.7128s0184, Bostr.7200s0184, Bostr.7305s0068, Bostr.7867s0038, Bostr.7867s1136
